Metabolic network rhea_CHLAA of Chloroflexus aurantiacus (strain ATCC 29366 / DSM 635 / J-10-fl): one group of reactions.

- lipoyl synthase: 2 oxidized [2Fe-2S]-[ferredoxin] + [[Fe-S] cluster scaffold protein carrying a second [4Fe-4S](2+) cluster] + N(6)-octanoyl-L-lysyl-[protein] + 2 S-adenosyl-L-methionine <=> 2 reduced [2Fe-2S]-[ferredoxin] + N(6)-[(R)-dihydrolipoyl]-L-lysyl-[protein] + [[Fe-S] cluster scaffold protein] + 2 5'-deoxyadenosine + 2 hydrogen sulfide + 4 Fe(3+) + 2 L-methionine [generic compartment 1]. Genes: Caur_2839
- tRNA-2-methylthio-N(6)-dimethylallyladenosine synthase: N(6)-dimethylallyladenosine(37) in tRNA + (sulfur carrier)-SH + AH2 + 2 S-adenosyl-L-methionine <=> 2-methylsulfanyl-N(6)-dimethylallyladenosine(37) in tRNA + (sulfur carrier)-H + S-adenosyl-L-homocysteine + 5'-deoxyadenosine + A + L-methionine [generic compartment 1]. Genes: Caur_2414
- [ribosomal protein uS12] (aspartate(89)-C(3))-methylthiotransferase: 3-methylsulfanyl-L-aspartate(89)-[ribosomal protein uS12]-hydrogen + (sulfur carrier)-H + S-adenosyl-L-homocysteine + 5'-deoxyadenosine + A + L-methionine <=> L-aspartate(89)-[ribosomal protein uS12]-hydrogen + (sulfur carrier)-SH + AH2 + 2 S-adenosyl-L-methionine [generic compartment 1]. Genes: Caur_1853
- tRNA-uridine 2-sulfurtransferase: L-cysteinyl-[protein] + 2-thiouridine(34) in tRNA + diphosphate + AMP + A <=> S-sulfanyl-L-cysteinyl-[protein] + uridine(34) in tRNA + AH2 + ATP [generic compartment 1]. Genes: Caur_0670
- succinyl-CoA--L-malate CoA-transferase: succinyl-CoA + (S)-malate <=> succinate + (S)-malyl-CoA [generic compartment 1]. Genes: Caur_0179 or Caur_0178
- succinyl-CoA--D-citramalate CoA-transferase: succinyl-CoA + (3R)-citramalate <=> (3R)-citramalyl-CoA + succinate [generic compartment 1]. Genes: Caur_2266
- succinyl-CoA--L-malate CoA-transferase: succinyl-CoA + (3S)-citramalate <=> (3S)-citramalyl-CoA + succinate [generic compartment 1]. Genes: Caur_0179 or Caur_0178
- succinyl-CoA--D-citramalate CoA-transferase: succinyl-CoA + (R)-malate <=> (R)-malyl-CoA + succinate [generic compartment 1]. Genes: Caur_2266

Group: Transferases: transferring sulfur-containing groups (EC 2.8)
